Organism: Acer truncatum
Source: MapMan bin assignment (PLAZA 5.0)

Genes assigned to this bin (1):
- Atru.chr11.917

MapMan bin: RNA processing > RNA 3'-end processing > mRNA polyadenylation > Cleavage and Polyadenylation Specificity Factor (CPSF) complex > nuclease component CPSF73-II
Identifier: 16.3.1.2.4
Parent bin: RNA processing > RNA 3'-end processing > mRNA polyadenylation > Cleavage and Polyadenylation Specificity Factor (CPSF) complex
